(S)-allantoin degradation in Arachis hypogaea

Class: Nitrogen metabolism. Proteins placed by automatic annotation (unreviewed entries).

Sub-pathway: allantoate from (S)-allantoin
Step 1 of 1: allantoinase (EC 3.5.2.5). Genes: Ahy_B10g101038 (A0A444WYF6), Ahy_A10g051072 (A0A445BBF5)
  (S)-allantoin + H2O = allantoate + H(+) [RHEA:17029]
